Pathway: Phenylalanine metabolism - Neurospora crassa
KEGG pathway ncr00360
Organism: Neurospora crassa (Eukaryotes > Fungi > Ascomycetes > Sordariomycetes)
Derived from the reference map by orthology, which does not show that the pathway is active here.
Class: Metabolism > Amino acid metabolism

Reactions:
- (3S)-3-Hydroxyadipyl-CoA => 3-Oxoadipyl-CoA. (3S)-3-Hydroxyadipyl-CoA + NAD+ <=> 3-Oxoadipyl-CoA + NADH + H+ (R06941, EC 1.1.1.157). Catalysed by 3-hydroxybutyryl-CoA dehydrogenase: NCU09553.
- Phenylpyruvate <=> L-Phenylalanine. L-Phenylalanine + 2-Oxoglutarate <=> Phenylpyruvate + L-Glutamate (R00694, EC 2.6.1.1, 2.6.1.5, 2.6.1.57, 2.6.1.9). Catalysed by histidinol-phosphate aminotransferase: NCU06360; aromatic amino acid aminotransferase I / 2-aminoadipate transaminase: NCU09116; aspartate aminotransferase, cytoplasmic: NCU07941; aspartate aminotransferase, mitochondrial: NCU08411.
- Phenylpyruvate => 2-Hydroxyphenylacetate. Phenylpyruvate + Oxygen <=> 2-Hydroxyphenylacetate + CO2 (R01372, EC 1.13.11.27). Catalysed by 4-hydroxyphenylpyruvate dioxygenase: NCU01830.
- L-Phenylalanine => Phenylpyruvate. L-Phenylalanine + H2O + Oxygen <=> Phenylpyruvate + Ammonia + Hydrogen peroxide (R00689, EC 1.4.3.2). Catalysed by L-amino-acid oxidase: lao (NCU01066).
- 2-Phenylacetamide => Phenylacetic acid. 2-Phenylacetamide + H2O <=> Phenylacetic acid + Ammonia (R02540, EC 3.5.1.4). Catalysed by amidase: NCU08719, NCU08803.
- L-Phenylalanine => trans-Cinnamate. L-Phenylalanine <=> trans-Cinnamate + Ammonia (R00697, EC 4.3.1.24). Catalysed by phenylalanine ammonia-lyase: NCU09391.
- L-Phenylalanine => 2-Phenylacetamide. L-Phenylalanine + Oxygen <=> 2-Phenylacetamide + CO2 (R00698, EC 1.11.1.21). Catalysed by catalase-peroxidase: cat-2 (NCU05770).
- L-Phenylalanine => Phenethylamine. L-Phenylalanine <=> Phenethylamine + CO2 (R00699, EC 4.1.1.28). Catalysed by aromatic-L-amino-acid/L-tryptophan decarboxylase: NCU08275.
- Phenethylamine <=> Phenylacetaldehyde. Phenethylamine + Oxygen + H2O <=> Phenylacetaldehyde + Ammonia + Hydrogen peroxide (R02613, EC 1.4.3.21). Catalysed by primary-amine oxidase: NCU05518, NCU09406.
